S-adenosyl-L-methionine biosynthesis in Leishmania major

Class: Amino-acid biosynthesis. Proteins placed by automatic annotation (unreviewed entries).

Sub-pathway: S-adenosyl-L-methionine from L-methionine
Step 1 of 1: methionine adenosyltransferase (EC 2.5.1.6). Genes: METK2 (LMJF_30_3500, Q4Q6T6)
  L-methionine + ATP + H2O = S-adenosyl-L-methionine + phosphate + diphosphate [RHEA:21080]
